Citric Acid Cycle in Hymenobacter aerophilus DSM 13606
Subsystem of EMBL GEMs Hymenobacter aerophilus DSM 13606, a genome-scale metabolic model of Hymenobacter aerophilus DSM 13606. It holds 12 reactions and 14 genes.
The model file names no subsystems; reactions are grouped by the subsystem or pathway that their identifiers have in BiGG, VMH, KEGG or MetaCyc, so a group may be only a fragment of its pathway.

1. Oxoglutarate dehydrogenase (dihydrolipoamide S-succinyltransferase), EC 2.3.1.61
   CoA + S Succinyldihydrolipoamide → Succinyl-CoA + Dihydrolipoamide  (cytosol)
   Genes: WP_019947000.1

2. Succinyl-CoA synthetase (ADP-forming), EC 6.2.1.5
   ATP + CoA + Succinate ⇌ ADP + Phosphate + Succinyl-CoA  (cytosol)
   Genes: WP_019946105.1 and WP_019947902.1

3. Fumarase, EC 4.2.1.2
   Fumarate + H2O ⇌ L-Malate  (cytosol)
   Genes: WP_019946378.1

4. Malate dehydrogenase, EC 1.1.1.37
   L-Malate + NAD+ ⇌ H+ + NADH + Oxaloacetate  (cytosol)
   Genes: WP_019947472.1 or WP_019947744.1

5. Citrate synthase, EC 2.3.3.3
   Acetyl-CoA + H2O + Oxaloacetate → Citrate + CoA + H+  (cytosol)
   Genes: WP_019946616.1

6. ATP-Citrate lyase, EC 4.1.3.6
   ATP + Citrate + CoA → Acetyl-CoA + ADP + Oxaloacetate + Phosphate  (cytosol)

7. Aconitase, EC 4.2.1.3
   Citrate ⇌ Isocitrate  (cytosol)
   Genes: WP_033426067.1

8. Isocitrate dehydrogenase (NADP), EC 1.1.1.42
   Isocitrate + NADP+ ⇌ 2-Oxoglutarate + CO2 + NADPH  (cytosol)
   Genes: WP_019946128.1 or WP_019947599.1

9. 2-Oxogluterate dehydrogenase, EC 2.3.1.61
   2-Oxoglutarate + CoA + NAD+ → CO2 + NADH + Succinyl-CoA  (cytosol)
   Genes: WP_019946999.1 and WP_019947000.1 and WP_019947008.1

10. 2 oxoglutarate decarboxylase, EC 4.1.1.71
   2-Oxoglutarate + H+ → CO2 + Succinic semialdehyde  (cytosol)
   Genes: WP_019946999.1 or WP_019948636.1

11. Malate dehydrogenase (ubiquinone 8 as acceptor)
   L-Malate + Ubiquinone-8 → Oxaloacetate + Ubiquinol-8  (cytosol)
   Genes: WP_033426415.1

12. Malate dehydrogenase (menaquinone 8 as acceptor)
   L-Malate + Menaquinone 8 → Menaquinol 8 + Oxaloacetate  (cytosol)
   Genes: WP_033426415.1